Selenocysteinyl-tRNA(Sec) biosynthesis in Paenibacillus piri

Class: Aminoacyl-tRNA biosynthesis. Proteins placed by automatic annotation (unreviewed entries).

Sub-pathway: L-seryl-tRNA(Sec) from L-serine and tRNA(Sec)
Step 1 of 1: serine--tRNA ligase (EC 6.1.1.11). Genes: serS (E1757_27060, A0A4R5KFV8)
  tRNA(Ser) + L-serine + ATP = L-seryl-tRNA(Ser) + AMP + diphosphate + H(+) [RHEA:12292]
  tRNA(Sec) + L-serine + ATP = L-seryl-tRNA(Sec) + AMP + diphosphate + H(+) [RHEA:42580]
